# Histidine metabolism - Zunongwangia profunda
KEGG pathway zpr00340
Organism: Zunongwangia profunda (Prokaryotes > Bacteria > Bacteroidota > Zunongwangia)
Derived from the reference map by orthology, which does not show that the pathway is active here.
Class: Metabolism > Amino acid metabolism

[Histidine biosynthesis, PRPP => histidine (module M00026, complete in this genome)]
1. 5-Phospho-alpha-D-ribose 1-diphosphate <=> 1-(5-Phospho-D-ribosyl)-ATP. 1-(5-Phospho-D-ribosyl)-ATP + Diphosphate <=> ATP + 5-Phospho-alpha-D-ribose 1-diphosphate (R01071, EC 2.4.2.17). Catalysed by ATP phosphoribosyltransferase: ZPR_2381.
2. 1-(5-Phospho-D-ribosyl)-ATP => Phosphoribosyl-AMP. 1-(5-Phospho-D-ribosyl)-ATP + H2O <=> Phosphoribosyl-AMP + Diphosphate (R04035, EC 3.6.1.31). Catalysed by phosphoribosyl-AMP cyclohydrolase / phosphoribosyl-ATP pyrophosphohydrolase: ZPR_2001.
3. Phosphoribosyl-AMP => 5-(5-Phospho-D-ribosylaminoformimino)-1-(5-phosphoribosyl)-imidazole-4-carboxamide. Phosphoribosyl-AMP + H2O <=> 5-(5-Phospho-D-ribosylaminoformimino)-1-(5-phosphoribosyl)-imidazole-4-carboxamide (R04037, EC 3.5.4.19). Catalysed by phosphoribosyl-AMP cyclohydrolase / phosphoribosyl-ATP pyrophosphohydrolase: ZPR_2001.
4. 5-(5-Phospho-D-ribosylaminoformimino)-1-(5-phosphoribosyl)-imidazole-4-carboxamide <=> N-(5'-Phospho-D-1'-ribulosylformimino)-5-amino-1-(5''-phospho-D-ribosyl)-4-imidazolecarboxamide (R04640, EC 5.3.1.16). Catalysed by phosphoribosylformimino-5-aminoimidazole carboxamide ribotide isomerase: ZPR_2392.
5. N-(5'-Phospho-D-1'-ribulosylformimino)-5-amino-1-(5''-phospho-D-ribosyl)-4-imidazolecarboxamide => D-erythro-1-(Imidazol-4-yl)glycerol 3-phosphate. N-(5'-Phospho-D-1'-ribulosylformimino)-5-amino-1-(5''-phospho-D-ribosyl)-4-imidazolecarboxamide + L-Glutamine <=> D-erythro-1-(Imidazol-4-yl)glycerol 3-phosphate + 1-(5'-Phosphoribosyl)-5-amino-4-imidazolecarboxamide + L-Glutamate (R04558, EC 4.3.2.10). Catalysed by imidazole glycerol-phosphate synthase subunit HisF: ZPR_2000; imidazole glycerol-phosphate synthase subunit HisH: ZPR_2390.
6. D-erythro-1-(Imidazol-4-yl)glycerol 3-phosphate => 3-(Imidazol-4-yl)-2-oxopropyl phosphate. D-erythro-1-(Imidazol-4-yl)glycerol 3-phosphate <=> 3-(Imidazol-4-yl)-2-oxopropyl phosphate + H2O (R03457, EC 4.2.1.19). Catalysed by imidazoleglycerol-phosphate dehydratase / histidinol-phosphatase: ZPR_2389.
7. 3-(Imidazol-4-yl)-2-oxopropyl phosphate <=> L-Histidinol phosphate. L-Histidinol phosphate + 2-Oxoglutarate <=> 3-(Imidazol-4-yl)-2-oxopropyl phosphate + L-Glutamate (R03243, EC 2.6.1.9). Catalysed by histidinol-phosphate aminotransferase: ZPR_2626, ZPR_2388.
8. L-Histidinol phosphate => L-Histidinol. L-Histidinol phosphate + H2O <=> L-Histidinol + Orthophosphate (R03013, EC 3.1.3.15). Catalysed by imidazoleglycerol-phosphate dehydratase / histidinol-phosphatase: ZPR_2389.
9. L-Histidinol => L-Histidinal. L-Histidinol + NAD+ <=> L-Histidinal + NADH + H+ (R03012, EC 1.1.1.23). Catalysed by histidinol dehydrogenase: ZPR_2387.
10. L-Histidinal => L-Histidine. L-Histidinal + H2O + NAD+ <=> L-Histidine + NADH + H+ (R01163, EC 1.1.1.23). Catalysed by histidinol dehydrogenase: ZPR_2387.

[Histidine degradation, histidine => N-formiminoglutamate => glutamate (module M00045, complete in this genome)]
1. L-Histidine => Urocanate. L-Histidine <=> Urocanate + Ammonia (R01168, EC 4.3.1.3). Catalysed by histidine ammonia-lyase: ZPR_2776, ZPR_2590.
2. Urocanate => 4-Imidazolone-5-propanoate. 4-Imidazolone-5-propanoate <=> Urocanate + H2O (R02914, EC 4.2.1.49). Catalysed by urocanate hydratase: ZPR_0793.
3. 4-Imidazolone-5-propanoate => N-Formimino-L-glutamate. 4-Imidazolone-5-propanoate + H2O <=> N-Formimino-L-glutamate (R02288, EC 3.5.2.7). Catalysed by imidazolonepropionase: ZPR_1654.
4. N-Formimino-L-glutamate => N-Formyl-L-glutamate. Reaction R02286. No gene is listed for this step.
5. N-Formyl-L-glutamate => L-Glutamate. Reaction R00525. No gene is listed for this step.
* Alternative to steps 4-5: N-Formimino-L-glutamate => L-Glutamate. N-Formimino-L-glutamate + H2O <=> L-Glutamate + Formamide (R02285, EC 3.5.3.8). Catalysed by formiminoglutamase: ZPR_1653.

[Further reactions]
* L-Histidine => Hercynine. L-Histidine + 3 S-Adenosyl-L-methionine + H+ <=> Hercynine + 3 S-Adenosyl-L-homocysteine (R01169, EC 2.1.1.44). Catalysed by L-histidine Nalpha-methyltransferase: ZPR_3669.

[Modules complete in this genome]
* Histidine biosynthesis, PRPP => histidine (M00026)
* Histidine degradation, histidine => N-formiminoglutamate => glutamate (M00045)
